A KEGG organism pathway
Organism: Littorina saxatilis (Eukaryotes > Animals > other Protostomes > Mollusks)
The steps and any description are KEGG's general ones. This genome's genes are matched to them by orthology.
Only part of this genome's gene assignments is listed here.

## Reactions
cis-4-Hydroxy-D-proline => 1-Pyrroline-4-hydroxy-2-carboxylate. cis-4-Hydroxy-D-proline + Oxygen <=> 1-Pyrroline-4-hydroxy-2-carboxylate + Hydrogen peroxide (R04221, EC 1.4.3.3). Catalysed by D-amino-acid oxidase: 138967393.
D-Ornithine => 5-Amino-2-oxopentanoic acid. D-Ornithine + H2O + Oxygen <=> 5-Amino-2-oxopentanoic acid + Ammonia + Hydrogen peroxide (R02457, EC 1.4.3.3). Catalysed by D-amino-acid oxidase: 138967393.
D-Arginine => 5-Guanidino-2-oxopentanoate. D-Arginine + H2O + Oxygen <=> 5-Guanidino-2-oxopentanoate + Ammonia + Hydrogen peroxide (R02923, EC 1.4.3.3). Catalysed by D-amino-acid oxidase: 138967393.
L-Alanine <=> D-Alanine (R00401, EC 5.1.1.1). Catalysed by alanine racemase: 138960318.
D-Aspartate => Oxaloacetate. D-Aspartate + H2O + Oxygen <=> Oxaloacetate + Ammonia + Hydrogen peroxide (R00359, EC 1.4.3.1). Catalysed by D-aspartate oxidase: 138974922.
D-Glutamine => D-Glutamate. D-Glutamine + H2O <=> D-Glutamate + Ammonia (R01579, EC 3.5.1.2). Catalysed by glutaminase: 138979649.
D-Serine <=> Pyruvate. D-Serine <=> Pyruvate + Ammonia (R00221, EC 4.3.1.18). Catalysed by D-serine ammonia-lyase: 138958565.
D-Cysteine => Pyruvate. D-Cysteine + H2O <=> Hydrogen sulfide + Ammonia + Pyruvate (R01874, EC 4.4.1.15). Catalysed by D-cysteine desulfhydrase: 138945306.
D-Proline => 1-Pyrroline-2-carboxylate. D-Proline + Oxygen <=> 1-Pyrroline-2-carboxylate + Hydrogen peroxide (R02894, EC 1.4.3.3). Catalysed by D-amino-acid oxidase: 138967393.
LL-2,6-Diaminoheptanedioate <=> meso-2,6-Diaminoheptanedioate (R02735, EC 5.1.1.7). Catalysed by diaminopimelate epimerase: 138971342.
meso-2,6-Diaminoheptanedioate => L-Lysine. meso-2,6-Diaminoheptanedioate <=> L-Lysine + CO2 (R00451, EC 4.1.1.20). Catalysed by diaminopimelate decarboxylase: 138952340.

The pathway described above: D-Amino acid metabolism - Littorina saxatilis
KEGG pathway lsax00470
Class: Metabolism > Metabolism of other amino acids
